Gut microbiome atlas model msp_0382: genome-scale metabolic model of unclassified Lachnospiraceae (metagenomic species pangenome msp_0382)
An automatically built model of a metagenomic species pangenome from the Human Gut Microbiome Atlas. It has no gene rules.

The model has 1744 reactions, 1710 metabolites and 0 genes. Metabolites by compartment: cytosol 1555, boundary 154, extracellularC 1.
The model file names no subsystems; reactions are grouped by the subsystem or pathway that their identifiers have in BiGG, VMH, KEGG or MetaCyc, so a group may be only a fragment of its pathway.

Subsystems (reactions, genes):
- Reactions with no subsystem: 481, 0
- Transport: 165, 0
- Exchange and demand reactions: 144, 0
- Purine metabolism: 70, 0
- Pyrimidine metabolism: 46, 0
- Fatty acid biosynthesis: 37, 0
- Cysteine and methionine metabolism: 34, 0
- Amino sugar and nucleotide sugar metabolism: 26, 0
- Galactose metabolism: 26, 0
- Pentose and glucuronate interconversions: 25, 0
- Porphyrin and chlorophyll metabolism: 23, 0
- Starch and sucrose metabolism: 22, 0
- Arginine and proline metabolism: 22, 0
- Glycolysis / Gluconeogenesis: 20, 0
- Glycine, serine and threonine metabolism: 20, 0
- Phenylalanine, tyrosine and tryptophan biosynthesis: 18, 0
- Fructose and mannose metabolism: 18, 0
- Pentose phosphate pathway: 18, 0
- Aminoacyl-tRNA biosynthesis: 18, 0
- Nicotinate and nicotinamide metabolism: 17, 0
- Glycerolipid metabolism: 16, 0
- Terpenoid backbone biosynthesis: 16, 0
- Alanine, aspartate and glutamate metabolism: 15, 0
- Lysine biosynthesis: 15, 0
- One carbon pool by folate: 14, 0
- Glycerophospholipid metabolism: 13, 0
- Valine, leucine and isoleucine biosynthesis: 13, 0
- Valine, leucine and isoleucine degradation: 13, 0
- Pantothenate and CoA biosynthesis: 12, 0
- Steroid hormone biosynthesis: 12, 0
- Pyruvate metabolism: 11, 0
- Fatty Acid Degradation: 11, 0
- Folate biosynthesis: 11, 0
- Thiamine metabolism: 11, 0
- Benzoate degradation: 11, 0
- Butanoate metabolism: 10, 0
- Drug metabolism - other enzymes: 10, 0
- Citrate cycle (TCA cycle): 9, 0
- Ubiquinone and other terpenoid-quinone biosynthesis: 9, 0
- Propanoate metabolism: 9, 0
- Histidine metabolism: 9, 0
- Lipopolysaccharide biosynthesis: 9, 0
- Methane metabolism: 8, 0
- Vitamin B6 metabolism: 8, 0
- Phenylalanine metabolism: 8, 0
- Glyoxylate and dicarboxylate metabolism: 8, 0
- Tryptophan metabolism: 8, 0
- Primary bile acid biosynthesis: 8, 0
- Peptidoglycan biosynthesis: 8, 0
- Chloroalkane and chloroalkene degradation: 8, 0
- Streptomycin biosynthesis: 7, 0
- Sphingolipid metabolism: 7, 0
- Glutathione metabolism: 6, 0
- Inositol phosphate metabolism: 6, 0
- Selenocompound metabolism: 6, 0
- Nitrogen metabolism: 5, 0
- Riboflavin metabolism: 5, 0
- Tyrosine metabolism: 5, 0
- Chlorocyclohexane and chlorobenzene degradation: 5, 0
- Lysine degradation: 4, 0
- Phosphonate and phosphinate metabolism: 4, 0
- Carbon fixation in photosynthetic organisms: 4, 0
- Aminobenzoate degradation: 4, 0
- D-Glutamine and D-glutamate metabolism: 3, 0
- Synthesis and degradation of ketone bodies: 3, 0
- Sulfur metabolism: 3, 0
- Lipoic acid metabolism: 3, 0
- alpha-Linolenic acid metabolism: 3, 0
- Nitrotoluene degradation: 3, 0
- Drug metabolism - cytochrome P450: 3, 0
- Taurine and hypotaurine metabolism: 2, 0
- Carbon fixation pathways in prokaryotes: 2, 0
- D-Alanine metabolism: 2, 0
- beta-Alanine metabolism: 2, 0
- Biotin metabolism: 2, 0
- L-idonate degradation: 2, 0
- C5-Branched dibasic acid metabolism: 2, 0
- Cyanoamino acid metabolism: 2, 0
- Ascorbate and aldarate metabolism: 2, 0
- Caprolactam degradation: 2, 0
- Ether lipid metabolism: 2, 0
- Phenylpropanoid biosynthesis: 2, 0
- Butirosin and neomycin biosynthesis: 2, 0
- Limonene and pinene degradation: 2, 0
- Naphthalene degradation: 2, 0
- Metabolism of xenobiotics by cytochrome P450: 2, 0
- adenosylcobalamin biosynthesis II (aerobic): 2, 0
- Glycosphingolipid biosynthesis - ganglio series: 2, 0
- Brassinosteroid biosynthesis: 2, 0
- (aminomethyl)phosphonate degradation: 1, 0
- nylon-6 oligomer degradation: 1, 0
- superoxide radicals degradation: 1, 0
- glucose and glucose-1-phosphate degradation: 1, 0
- superpathway of chorismate metabolism: 1, 0
- S-methyl-5-thio-alpha-D-ribose 1-phosphate degradation II: 1, 0
- glycerol degradation V: 1, 0
- choline-O-sulfate degradation: 1, 0
- Fatty acid elongation: 1, 0
- Toluene degradation: 1, 0
- succinoglycan biosynthesis: 1, 0
- D-arabinose degradation II: 1, 0
- sedoheptulose bisphosphate bypass: 1, 0
- Retinol metabolism: 1, 0
- L-lysine biosynthesis I: 1, 0
- glycocholate metabolism (bacteria): 1, 0
- superpathway of seleno-compound metabolism: 1, 0
- D-Arginine and D-ornithine metabolism: 1, 0
- enterobacterial common antigen biosynthesis: 1, 0
- lactose degradation II: 1, 0
- Styrene degradation: 1, 0
- poly(ribitol phosphate) wall teichoic acid biosynthesis I (B. subtilis): 1, 0
- acetyl-CoA fermentation to butanoate II: 1, 0
- Xylene degradation: 1, 0
- Biosynthesis of ansamycins: 1, 0
- Carotenoid biosynthesis: 1, 0
- colanic acid building blocks biosynthesis: 1, 0
- long-chain fatty acid activation: 1, 0
- N-Glycan biosynthesis: 1, 0
- Penicillin and cephalosporin biosynthesis: 1, 0
- UREA CYCLE: 1, 0
- vancomycin resistance I: 1, 0
- Biosynthesis of unsaturated fatty acids: 1, 0
- Tropane, piperidine and pyridine alkaloid biosynthesis: 1, 0
- Geraniol degradation: 1, 0
- superpathway of fatty acid biosynthesis II (plant): 1, 0
- superpathway of branched chain amino acid biosynthesis: 1, 0
- spermine and spermidine degradation I: 1, 0
- superpathway of phospholipid biosynthesis I (bacteria): 1, 0
- Flavone and flavonol biosynthesis: 1, 0
- sulfide oxidation III (persulfide dioxygenase): 1, 0
- ketogluconate metabolism: 1, 0
- ATP biosynthesis: 1, 0
- L-leucine degradation I: 1, 0

Biomass reaction Biomass_Bacteria: 54.613 H2O + 59.98 ATP + 0.001787 NAD + 4.5e-05 NADH + 0.000335 NADPH + 0.000112 NADP + 0.000168 CoA + 0.01128 NH3 + 0.000223 FAD + 0.000223 Pyridoxal phosphate + 0.000223 S-Adenosyl-L-methionine + 0.000279 Acetyl-CoA + 0.2557 L-Glutamate + 0.000223 Heme + 0.003008 Mn2+ + 0.5953 Glycine + 0.003008 Zn2+ + 0.4991 L-Alanine + 0.2091 GTP + 0.3334 L-Lysine + 0.2342 L-Aspartate + 0.000223 GSH + 0.00376 Sulfate + 0.2874 L-Arginine + 0.1298 CTP + 0.2557 L-Glutamine + 0.2097 L-Serine + 0.000223 TPP + 0.003008 Cu2+ + 0.1493 L-Methionine + 0.1401 UTP + 0.004512 Ca2+ + 0.05523 L-Tryptophan + 0.18 L-Phenylalanine + 0.134 L-Tyrosine + 3.1e-05 Malonyl-CoA + 9.8e-05 Succinyl-CoA + 0.08899 L-Cysteine + 0.000223 Tetrahydrofolate + 0.004512 Cl- + 0.4378 L-Leucine + 0.02481 dATP + 0.03327 Putrescine + 0.0921 L-Histidine + 0.000223 5-10-Methylenetetrahydrofolate + 0.2148 L-Proline + 0.2342 L-Asparagine + 0.003008 Co2+ + 0.4119 L-Valine + 0.2465 L-Threonine + 0.000223 10-Formyltetrahydrofolate + 0.000223 Chorismate + 0.000223 Riboflavin + 0.02561 dGTP + 0.007519 Mg + 0.006744 Spermidine + 0.2823 L-Isoleucine + 0.000223 5-Methyltetrahydrofolate + 0.02561 dCTP + 0.02481 TTP + 0.000223 Siroheme + 5.5e-05 Bactoprenyl diphosphate + 0.006767 Fe2+ + 0.006767 fe3 + 0.001345 two linked disacharide tripeptide murein units (uncrosslinked, middle of chain) + 0.000605 two disacharide linked murein units, tripeptide crosslinked tetrapeptide (A2pm->D-ala) (middle of chain) + 0.005381 two linked disacharide tetrapeptide murein units (uncrosslinked, middle of chain) + 0.005448 two disacharide linked murein units, tetrapeptide corsslinked tetrapeptide (A2pm->D-ala) (middle of chain) + 0.000673 three disacharide linked murein units (tetrapeptide crosslinked tetrapeptide (A2pm->D-ala) & tetrapeptide corsslinked tetrapeptide (A2pm->D-ala)) (middle of chain) => 59.81 ADP + 58.8062 Phosphate + 0.7498 PPi + 59.81 H+ + Biomass